Organism: Siccibacter colletis YSD YN2, genome GCF_025914095.1 (Gammaproteobacteria); 1 of 12 orthologous groups of one pathway present.

- CpaF, Flp/Tad pilus assembly ATPase CpaF/TadA (COG4962): KFZ77_RS19465 (WP_137486178.1, 331 aa)
Not found in this genome: CpaA (COG4960), CpaB (COG3745), CpaC (COG4964), CpaE (COG4963), Flp (COG3847), RcpB (COG6008), TadB (COG4965), TadC (COG2064), TadD (COG5010), TadE (COG4961), TadF (COG6007)

Pathway or system: Flp/Tad pili.
